Aromatic Acid Breakdown in Microbacterium testaceum StLB037
Subsystem of EMBL GEMs Microbacterium testaceum StLB037, a genome-scale metabolic model of Microbacterium testaceum StLB037. It holds 3 reactions and 6 genes.
The model file names no subsystems; reactions are grouped by the subsystem or pathway that their identifiers have in BiGG, VMH, KEGG or MetaCyc, so a group may be only a fragment of its pathway.

- H+ [periplasm] + 3 Hydroxyphenylacetic acid [periplasm] -> H+ [cytosol] + 3 Hydroxyphenylacetic acid [cytosol]. HPA permease, encoded by WP_013585683.1 or WP_099046926.1.
- H+ + Nicotinamide adenine dinucleotide - reduced + O2 + 3 Hydroxyphenylacetic acid -> H2O + Nicotinamide adenine dinucleotide + 3-4-Dihydroxyphenylacetate in the cytosol. HPA monooxygenase (EC 1.14.14.9), encoded by WP_013584979.1 and WP_013584981.1.
- Phenylacetic acid [extracellular space] <-> Phenylacetic acid [periplasm]. Phenylacetic acid transport via outer membrane porin, encoded by WP_013584525.1 or WP_043362470.1.